L-histidine biosynthesis in Golovinomyces cichoracearum

Class: Amino-acid biosynthesis. Proteins placed by automatic annotation (unreviewed entries).

Sub-pathway: L-histidine from 5-phospho-alpha-D-ribose 1-diphosphate
Step 1 of 9: ATP phosphoribosyltransferase (EC 2.4.2.17). Genes: GcM3_020017 (A0A420J7P1)
  1-(5-phospho-beta-D-ribosyl)-ATP + diphosphate = 5-phospho-alpha-D-ribose 1-diphosphate + ATP [RHEA:18473]
Step 3 of 9: phosphoribosyl-AMP cyclohydrolase (EC 3.5.4.19); phosphoribosyl-ATP diphosphatase (EC 3.6.1.31); histidinol dehydrogenase (EC 1.1.1.23). Genes: GcM3_212020 (A0A420H9H0)
  1-(5-phospho-beta-D-ribosyl)-5'-AMP + H2O = 1-(5-phospho-beta-D-ribosyl)-5-[(5-phospho-beta-D-ribosylamino)methylideneamino]imidazole-4-carboxamide [RHEA:20049]
  1-(5-phospho-beta-D-ribosyl)-ATP + H2O = 1-(5-phospho-beta-D-ribosyl)-5'-AMP + diphosphate + H(+) [RHEA:22828]
  L-histidinol + 2 NAD(+) + H2O = L-histidine + 2 NADH + 3 H(+) [RHEA:20641]
Step 4 of 9: 1-(5-phosphoribosyl)-5-[(5-phosphoribosylamino)methylideneamino]imidazole-4-carboxamide isomerase (EC 5.3.1.16). Genes: GcM3_220020 (A0A420H739)
  1-(5-phospho-beta-D-ribosyl)-5-[(5-phospho-beta-D-ribosylamino)methylideneamino]imidazole-4-carboxamide = 5-[(5-phospho-1-deoxy-D-ribulos-1-ylimino)methylamino]-1-(5-phospho-beta-D-ribosyl)imidazole-4-carboxamide [RHEA:15469]
Step 5 of 9: imidazole glycerol-phosphate synthase (EC 4.3.2.10); glutaminase (EC 3.5.1.2). Genes: GcM3_163011 (A0A420HT34)
  5-[(5-phospho-1-deoxy-D-ribulos-1-ylimino)methylamino]-1-(5-phospho-beta-D-ribosyl)imidazole-4-carboxamide + L-glutamine = D-erythro-1-(imidazol-4-yl)glycerol 3-phosphate + 5-amino-1-(5-phospho-beta-D-ribosyl)imidazole-4-carboxamide + L-glutamate + H(+) [RHEA:24793]
  L-glutamine + H2O = L-glutamate + NH4(+) [RHEA:15889]
Step 6 of 9: imidazoleglycerol-phosphate dehydratase (EC 4.2.1.19). Genes: GcM3_009013 (A0A420JAE4)
  D-erythro-1-(imidazol-4-yl)glycerol 3-phosphate = 3-(imidazol-4-yl)-2-oxopropyl phosphate + H2O [RHEA:11040]
Step 8 of 9: histidinol-phosphatase (EC 3.1.3.15). Genes: GcM3_190049 (A0A420HIJ1)
  L-histidinol phosphate + H2O = L-histidinol + phosphate [RHEA:14465]
